Polypeptide chain elongation in Streptococcus phocae

Class: Protein biosynthesis. Proteins placed by automatic annotation (unreviewed entries).

Other members. Genes: efp (AKK44_05320, A0A0N8FX67)
